Protoheme biosynthesis in Comamonas suwonensis

Class: Porphyrin-containing compound metabolism. Proteins placed by automatic annotation (unreviewed entries).

Other members. Genes: HF327_016230 (A0A843B5S4)
